Pathway: One carbon pool by folate - Arcobacter venerupis
KEGG pathway avp00670
Organism: Arcobacter venerupis (Prokaryotes > Bacteria > Campylobacterota > Arcobacter)
Derived from the reference map by orthology, which does not show that the pathway is active here.
Class: Metabolism > Metabolism of cofactors and vitamins

## C1-unit interconversion, prokaryotes (module M00140, partly present)
Step 1: Tetrahydrofolate <=> 5,10-Methylenetetrahydrofolate. 5,10-Methylenetetrahydrofolate + Glycine + H2O <=> Tetrahydrofolate + L-Serine (R00945, EC 2.1.2.1). Catalysed by glycine hydroxymethyltransferase: glyA1 (AVENP_0909), glyA2 (AVENP_1185).
Step 2: 5,10-Methylenetetrahydrofolate <=> 5,10-Methenyltetrahydrofolate. 5,10-Methylenetetrahydrofolate + NADP+ <=> 5,10-Methenyltetrahydrofolate + NADPH (R01220, EC 1.5.1.5). Catalysed by methylenetetrahydrofolate dehydrogenase (NADP+) / methenyltetrahydrofolate cyclohydrolase: folD (AVENP_0893).
Step 3: 5,10-Methenyltetrahydrofolate <=> 10-Formyltetrahydrofolate. 5,10-Methenyltetrahydrofolate + H2O <=> 10-Formyltetrahydrofolate + H+ (R01655, EC 3.5.4.9). Catalysed by methylenetetrahydrofolate dehydrogenase (NADP+) / methenyltetrahydrofolate cyclohydrolase: folD.
Step 4: 10-Formyltetrahydrofolate <=> Tetrahydrofolate. Reaction R00943. No gene is listed for this step.

## Further reactions
* L-Methionine => S-Adenosyl-L-methionine. Orthophosphate + Diphosphate + S-Adenosyl-L-methionine <=> ATP + L-Methionine + H2O (R00177, EC 2.5.1.6). Catalysed by S-adenosylmethionine synthetase: metK (AVENP_0687).
* 5-Methyltetrahydrofolate <=> Tetrahydrofolate. 5-Methyltetrahydrofolate + L-Homocysteine <=> Tetrahydrofolate + L-Methionine (R00946, EC 2.1.1.13). Catalysed by 5-methyltetrahydrofolate--homocysteine methyltransferase: metH (AVENP_0201).
* 5,10-Methylenetetrahydrofolate <=> Tetrahydrofolate. 5,10-Methylenetetrahydrofolate + dUMP + NADPH + H+ <=> Tetrahydrofolate + dTMP + NADP+ (R06613, EC 2.1.1.148). Catalysed by thymidylate synthase (FAD): thy (AVENP_3153).
* Folinic acid => 5,10-Methenyltetrahydrofolate. ATP + Folinic acid + H+ <=> ADP + Orthophosphate + 5,10-Methenyltetrahydrofolate (R02301, EC 6.3.3.2). Catalysed by 5-formyltetrahydrofolate cyclo-ligase: fau (AVENP_2019).
* 5,10-Methenyltetrahydrofolate => Tetrahydrofolate. 5'-Phosphoribosylglycinamide + 5,10-Methenyltetrahydrofolate + H2O <=> 5'-Phosphoribosyl-N-formylglycinamide + Tetrahydrofolate (R04326, EC 2.1.2.2). Catalysed by phosphoribosylglycinamide formyltransferase 1: purN (AVENP_3157).
* 10-Formyltetrahydrofolate => Tetrahydrofolate. 10-Formyltetrahydrofolate + H2O <=> Formate + Tetrahydrofolate (R00944, EC 3.5.1.10). Catalysed by formyltetrahydrofolate deformylase: purU (AVENP_1702).
* 10-Formyltetrahydrofolate <=> Tetrahydrofolate. 10-Formyltetrahydrofolate + 5'-Phosphoribosylglycinamide <=> Tetrahydrofolate + 5'-Phosphoribosyl-N-formylglycinamide (R04325, EC 2.1.2.2). Catalysed by phosphoribosylglycinamide formyltransferase 1: purN.
* 10-Formyltetrahydrofolate <=> Tetrahydrofolate. 10-Formyltetrahydrofolate + 1-(5'-Phosphoribosyl)-5-amino-4-imidazolecarboxamide <=> Tetrahydrofolate + 1-(5'-Phosphoribosyl)-5-formamido-4-imidazolecarboxamide (R04560, EC 2.1.2.3). Catalysed by phosphoribosylaminoimidazolecarboxamide formyltransferase / IMP cyclohydrolase: purH (AVENP_2271).
* L-Homocysteine => L-Methionine. S-Methyl-L-methionine + L-Homocysteine <=> 2 L-Methionine (R11063, EC 2.1.1.10). Catalysed by homocysteine S-methyltransferase: mmuM (AVENP_1361).

## Other genes on the map
* lpdA (AVENP_1897): pyruvate dehydrogenase multienzyme complex, E3 component dihydrolipoyl dehydrogenase [K00382; EC 1.8.1.4]
